# Two-component system - Ligilactobacillus ruminis
KEGG pathway lrm02020
Organism: Ligilactobacillus ruminis (Prokaryotes > Bacteria > Bacilli > Ligilactobacillus)
Genes are placed on KEGG's reference pathway by orthology. The organism may not use every step.
Class: Environmental Information Processing > Signal transduction

## Interactions and regulation (reference wiring, genes placed by orthology)
* Orthophosphate is linked to LRC_06200 [phoR] (relation type not given).
* LRC_06200 [phoR] activates phoP by phosphorylation.
* LRC_00410 [vicK] activates LRC_00400 [vicR] by phosphorylation.
* Bacitracin is linked to the complex of LRC_01600 [braE] + LRC_01590 [braD] (relation type not given).
* The complex of cheA + LRC_03910 [mcp] group (LRC_03910 [mcp], LRC_09830 [mcp], LRC_11150 [mcp], LRC_15460 [mcp], LRC_15880 [mcp], LRC_16170 [mcp], LRC_19070 [mcp], LRC_19090 [mcp]) + cheW activates cheY and cheB by phosphorylation.
* cheB inhibits LRC_03910 [mcp] group by demethylation.
* cheR activates LRC_03910 [mcp] group by methylation.
* LRC_17060 [agrC] activates LRC_17070 [agrA] by phosphorylation.
* flgM inhibits fliA.
* LRC_01600 [braE] activates LRC_01580 [braS].
* LRC_01580 [braS] activates LRC_01570 [braR] by phosphorylation.
* LRC_01570 [braR] induces expression of LRC_01590 [braD] and LRC_01600 [braE].

## Genes
* LRC_06200: Two component system histidine kinase [K07636; EC 2.7.13.3]
* phoP (LRC_06190): Alkaline phosphatase synthesis two-component response regulator [K07658]
* pstS (LRC_15240): Phosphate binding protein [K02040]
* LRC_00450: Putative endopeptidase [K04771; EC 3.4.21.107]
* LRC_06170: Flagellin [K02406]
* fliC (LRC_15680): Flagellin [K02406]
* LRC_15700: Flagellin [K02406]
* fliA (LRC_15920): RNA polymerase, sigma-factor 28 [K02405]
* motA (LRC_16150): Flagellar motor protein, MotA [K02556]
* LRC_00410: Two-component sensor kinase [K07652; EC 2.7.13.3]
* LRC_00400: Two-component response regulator [K07668]
* dnaA (LRC_00010): chromosomal replication initiation protein [K02313]
* LRC_01600: ABC transporter, permease protein [K19084]
* LRC_01590: ABC transporter, ATP binding protein [K19083]
* LRC_01580: Signal transduction histidine kinase [K19081; EC 2.7.13.3]
* LRC_01570: Two component response regulator [K19082]
* LRC_17150: D-alanine--poly(phosphoribitol) ligase subunit 1 [K03367; EC 6.1.1.13]
* dltB (LRC_17140): DltB D-alanyl transfer protein [K03739]
* LRC_17130: D-alanyl carrier protein [K14188; EC 6.1.1.13]
* dltD (LRC_17120): D-alanine transfer protein DltD [K03740]
* LRC_04130: Hypothetical membrane protein [K14205; EC 2.3.2.3]
* ddpX (LRC_07620): D-alanyl-D-alanine dipeptidase [K08641; EC 3.4.13.22]
* LRC_12440: two-component response regulator [K18941]
* LRC_17060: sensor histidine protein kinase [K07706; EC 2.7.13.3]
* LRC_17070: response regulator [K07707]
* glnA (LRC_12290): glutamine synthetase [K01915; EC 6.3.1.2]
* rpoN (LRC_06390): RNA polymerase sigma-54 factor [K03092]
* cheR (LRC_15840): Chemotaxis protein methyltransferase [K00575; EC 2.1.1.80]
* LRC_03910: Methyl-accepting chemotaxis sensory transducer [K03406]
* LRC_09830: methyl-accepting chemotaxis sensory transducer [K03406]
* LRC_11150: methyl-accepting chemotaxis sensory transducer [K03406]
* LRC_15460: Methyl accepting chemotaxis protein [K03406]
* LRC_15880: Methyl-accepting chemotaxis sensory transducer [K03406]
* LRC_16170: Methyl accepting chemotaxis protein [K03406]
* LRC_19070: Methyl-accepting chemotaxis protein [K03406]
* LRC_19090: Methyl-accepting chemotaxis protein, containing HAMP domain [K03406]
* cheW (LRC_15800): Chemotaxis protein, CheW [K03408]
* cheW (LRC_15870): Chemotaxis protein, cheW [K03408]
* cheA (LRC_15830): Chemotaxis protein, cheA [K03407; EC 2.7.13.3]
* cheY (LRC_15810): Chemotaxis protein, CheY [K03413]
* cheB (LRC_15850): Chemotaxis response regulator protein-glutamate methylesterase [K03412; EC 3.1.1.61, 3.5.1.44]
* LRC_09860: CRP/FNR family transcriptional regulator [K10914]
* wecB (LRC_06750): UDP-N-acetylglucosamine 2-epimerase [K01791; EC 5.1.3.14]
* flgM (LRC_15770): Negative regulator of flagellin synthesis [K02398]
